Organism: Calamus simplicifolius
Source: MapMan bin assignment (PLAZA 5.0)

Genes assigned to this bin (1):
- CALSI_Maker00028704

MapMan bin: Cellular respiration > tricarboxylic acid cycle > succinate dehydrogenase complex > components > component SDH7
Identifier: 2.3.6.1.7
Parent bin: Cellular respiration > tricarboxylic acid cycle > succinate dehydrogenase complex > components
